One subsystem of Gut microbiome atlas model msp_1577, a genome-scale metabolic model of unclassified Clostridiales 5 (metagenomic species pangenome msp_1577): 15 reactions.
The model file names no subsystems; reactions are grouped by the subsystem or pathway that their identifiers have in BiGG, VMH, KEGG or MetaCyc, so a group may be only a fragment of its pathway.

1. beta-D-Glucoside glucohydrolase, EC 3.2.1.21
   H2O + CELB => 2 beta-D-Glucose  (cytosol)

2. 1,4-beta-D-Glucan glucohydrolase, EC 3.2.1.74, 3.2.1.21
   H2O + CELB => 2 D-Glucose  (cytosol)

3. Amylomaltase (maltotriose), EC 2.4.1.25
   Maltose + Amylotriose <=> D-Glucose + Maltotetraose  (cytosol)

4. Amylomaltase (maltotetraose), EC 2.4.1.25
   Maltose + Maltotetraose <=> D-Glucose + Maltopentaose  (cytosol)

5. Amylomaltase (maltopentaose), EC 2.4.1.25
   Maltose + Maltopentaose <=> D-Glucose + Maltohexaose  (cytosol)

6. beta-D-Glucose 1-phosphate 1,6-phosphomutase, EC 5.4.2.6
   beta-D-Glucose 1-phosphate <=> beta-D-Glucose 6-phosphate  (cytosol)

7. Dextrin 6-alpha-D-glucanohydrolase, EC 3.2.1.33
   H2O + Starch => D-Glucose + Amylose  (cytosol)

8. 1,4-alpha-D-Glucan:orthophosphate alpha-D-glucosyltransferase, EC 2.4.1.1
   Phosphate + H+ + Starch <=> Glucose-1-phosphate + Amylose  (cytosol)

9. ATP:alpha-D-glucose-1-phosphate adenyltransferase, EC 2.7.7.27
   ATP + Glucose-1-phosphate <=> PPi + ADPglucose  (cytosol)

10. Cyclomaltodextrin dextrin-hydrolase (decyclizing), EC 3.2.1.54
   H2O + Cyclomaltodextrin => Maltodextrin  (cytosol)

11. D-Glucoside glucohydrolase, EC 3.2.1.21
   H2O + D-Glucoside => D-Glucose + ROH  (cytosol)

12. rxn11965, EC 2.7.1.69
   H+ + TRHL + Protein N-pros-phosphohistidine => Trehalose 6-phosphate + Protein histidine  (cytosol)

13. 1,4-alpha-D-Glucan maltohydrolase, EC 3.2.1.2
   Starch => 4 D-Glucose + Maltose  (cytosol)

14. alpha-D-Glucoside glucohydrolase, EC 3.2.1.20
   H2O + Maltose => 2 D-Glucose  (cytosol)

15. Protein-N(pai)-phosphohistidine:sugar N(pai)-phosphotransferase, EC 2.7.1.69
   H+ + Maltose + Protein N-pros-phosphohistidine => maltose-6-phosphate + Protein histidine  (cytosol)

Subsystem: Starch and sucrose metabolism